L-phenylalanine biosynthesis in Burkholderia territorii

Class: Amino-acid biosynthesis. Proteins placed by automatic annotation (unreviewed entries).

Sub-pathway: phenylpyruvate from prephenate
Step 1 of 1: prephenate dehydratase (EC 4.2.1.51); chorismate mutase (EC 5.4.99.5). Genes: WT27_18405 (A0A106DT91)
  prephenate + H(+) = 3-phenylpyruvate + CO2 + H2O [RHEA:21648]
  chorismate = prephenate [RHEA:13897]
